A KEGG organism pathway
Organism: Neofusicoccum parvum (Eukaryotes > Fungi > Ascomycetes > Dothideomycetes)
Genes are placed on KEGG's reference pathway by orthology. The organism may not use every step.

[Reactions]
Phosphatidylcholine <=> Arachidonate. Phosphatidylcholine + H2O <=> 1-Acyl-sn-glycero-3-phosphocholine + Arachidonate (R01317, EC 3.1.1.4). Catalysed by TAG lipase / steryl ester hydrolase / phospholipase A2 / LPA acyltransferase: UCRNP2_4349; cytosolic phospholipase A2: UCRNP2_3425.
Prostaglandin F2alpha => 15-Keto-prostaglandin F2alpha. Prostaglandin F2alpha + NAD+ <=> 15-Keto-prostaglandin F2alpha + NADH + H+ (R02683, EC 1.1.1.141). Catalysed by 15-hydroxyprostaglandin dehydrogenase (NAD): UCRNP2_6639.
Prostaglandin E2 => (5Z,13E)-11alpha-Hydroxy-9,15-dioxoprost-5,13-dienoate. Prostaglandin E2 + NAD+ <=> (5Z,13E)-11alpha-Hydroxy-9,15-dioxoprost-5,13-dienoate + NADH + H+ (R02580, EC 1.1.1.141). Catalysed by 15-hydroxyprostaglandin dehydrogenase (NAD): UCRNP2_6639.
Leukotriene A4 => Leukotriene B4. Leukotriene A4 + H2O <=> Leukotriene B4 (R03057, EC 3.3.2.6). Catalysed by leukotriene-A4 hydrolase: UCRNP2_9791.
14,15-EET => 14,15-DHET. 14,15-EET + H2O <=> 14,15-DHET (R07108, EC 3.3.2.10). Catalysed by soluble epoxide hydrolase / lipid-phosphate phosphatase: UCRNP2_9159, UCRNP2_1253, UCRNP2_536, UCRNP2_578, UCRNP2_7692, UCRNP2_2781, UCRNP2_2402.
11,12-EET => 11,12-DHET. 11,12-EET + H2O <=> 11,12-DHET (R07109, EC 3.3.2.10). Catalysed by soluble epoxide hydrolase / lipid-phosphate phosphatase: UCRNP2_9159, UCRNP2_1253, UCRNP2_536, UCRNP2_578, UCRNP2_7692, UCRNP2_2781, UCRNP2_2402.
8,9-EET => 8,9-DHET. 8,9-EET + H2O <=> 8,9-DHET (R07110, EC 3.3.2.10). Catalysed by soluble epoxide hydrolase / lipid-phosphate phosphatase: UCRNP2_9159, UCRNP2_1253, UCRNP2_536, UCRNP2_578, UCRNP2_7692, UCRNP2_2781, UCRNP2_2402.
5,6-EET => 5,6-DHET. 5,6-EET + H2O <=> 5,6-DHET (R07111, EC 3.3.2.10). Catalysed by soluble epoxide hydrolase / lipid-phosphate phosphatase: UCRNP2_9159, UCRNP2_1253, UCRNP2_536, UCRNP2_578, UCRNP2_7692, UCRNP2_2781, UCRNP2_2402.

This pathway is Arachidonic acid metabolism - Neofusicoccum parvum.
KEGG pathway npa00590
Class: Metabolism > Lipid metabolism
